SFR1: predicted functional interactions
Reactome functional interaction network. Organism: Homo sapiens.

SFR1 has a predicted functional interaction (classifier score) with MMS22L (0.90), RAD51 (0.91), RAD9B (0.90), SWI5 (0.99).